Hexose metabolism in Solanum tuberosum

Class: Carbohydrate metabolism. Proteins placed by automatic annotation (unreviewed entries).

Member: aldose 1-epimerase (EC 5.1.3.3). Genes: LOC102590807 (M0ZLF8), LOC102590459 (M0ZLG1), LOC102590141 (M0ZLG2), PGSC0003DMG400001318 (M0ZLG4), LOC102593955 (M1A4U5), LOC102585025 (M1BJA2)
  alpha-D-glucose = beta-D-glucose [RHEA:10264]
Member: hexokinase (EC 2.7.1.1). Genes: LOC102605773 (M0ZHB8)
  a D-hexose + ATP = a D-hexose 6-phosphate + ADP + H(+) [RHEA:22740]
Member: hexokinase (EC 2.7.1.1). Genes: LOC102605773 (M0ZHB7)
  a D-hexose + ATP = a D-hexose 6-phosphate + ADP + H(+) [RHEA:22740]
  D-fructose + ATP = D-fructose 6-phosphate + ADP + H(+) [RHEA:16125]
Other members. Genes: PGSC0003DMG400002525 (M0ZRE9), LOC102593955 (M1A4U4), HXKRP1 (M1ALJ6), LOC102580689 (M1B0G1), PGSC0003DMG400016521 (M1BDB3), LOC102584320 (M1D0K6), HxkRP1 (Q8VWX3)
